Glycolysis in Martinezella multihospitum

Class: Carbohydrate degradation. Proteins placed by automatic annotation (unreviewed entries).

Sub-pathway: D-glyceraldehyde 3-phosphate and glycerone phosphate from D-glucose
Step 2 of 4: glucose-6-phosphate isomerase (EC 5.3.1.9). Genes: pgi (GA0061103_2421, A0A1C3UPU3)
  alpha-D-glucose 6-phosphate = beta-D-fructose 6-phosphate [RHEA:11816]
Step 3 of 4: diphosphate--fructose-6-phosphate 1-phosphotransferase (EC 2.7.1.90). Genes: pfp (GA0061103_3426, A0A1C3VB85)
  beta-D-fructose 6-phosphate + diphosphate = beta-D-fructose 1,6-bisphosphate + phosphate + H(+) [RHEA:13613]
Step 4 of 4: fructose-bisphosphate aldolase (EC 4.1.2.13). Genes: GA0061103_4026 (A0A1C3VLY2), GA0061103_0570 (A0A1C3XAP3)
  beta-D-fructose 1,6-bisphosphate = D-glyceraldehyde 3-phosphate + dihydroxyacetone phosphate [RHEA:14729]

Sub-pathway: D-glyceraldehyde 3-phosphate from glycerone phosphate
Step 1 of 1: triose-phosphate isomerase (EC 5.3.1.1). Genes: tpiA (GA0061103_4824, A0A1C3W4K8), tpiA (GA0061103_5664, A0A1C3WL50), GA0061103_0557 (A0A1C3XAK9)
  D-glyceraldehyde 3-phosphate = dihydroxyacetone phosphate [RHEA:18585]

Sub-pathway: pyruvate from D-glyceraldehyde 3-phosphate
Step 2 of 5: phosphoglycerate kinase (EC 2.7.2.3). Genes: pgk (GA0061103_4025, A0A1C3VMM0)
  (2R)-3-phosphoglycerate + ATP = (2R)-3-phospho-glyceroyl phosphate + ADP [RHEA:14801]
Step 3 of 5: phosphoglycerate mutase (2,3-diphosphoglycerate-dependent) (EC 5.4.2.11); phosphoglycerate mutase (2,3-diphosphoglycerate-independent) (EC 5.4.2.12). Genes: gpmA (GA0061103_5223, A0A1C3WE56)
  (2R)-2-phosphoglycerate = (2R)-3-phosphoglycerate [RHEA:15901]
Step 4 of 5: phosphopyruvate hydratase (EC 4.2.1.11). Genes: eno (GA0061103_5826, A0A1C3WND4)
  (2R)-2-phosphoglycerate = phosphoenolpyruvate + H2O [RHEA:10164]
Step 5 of 5: pyruvate kinase (EC 2.7.1.40). Genes: GA0061103_4060 (A0A1C3VMU5)
  pyruvate + ATP = phosphoenolpyruvate + ADP + H(+) [RHEA:18157]
